Purine catabolism in Catonella morbi ATCC 51271
Subsystem of AGORA2 Catonella morbi ATCC 51271, a genome-scale metabolic model of Catonella morbi ATCC 51271, version 2.01. It holds 9 reactions and 7 genes.

- 5-amino-1-(5-phospho-D-ribosyl)imidazole-4-carboxylate + H+ => 5-amino-1-(5-phospho-D-ribosyl)imidazole + CO2 in the cytosol. 5aizc decarboxylase (EC 4.1.1.21), encoded by (GCWU000282_RS09050 and unknown gene) or GCWU000282_RS09050.
- Adenosine + H2O => Adenine + D-ribose in the cytosol. adenosine hydrolase (EC 3.2.2.8), encoded by GCWU000282_RS05925.
- 2-deoxyadenosine + phosphate <=> 2-Deoxy-D-ribose 1-phosphate + Adenine in the cytosol. Purine-Nucleoside Phosphorylase (Deoxyadenosine) (EC 2.4.2.1), encoded by GCWU000282_RS15470 or GCWU000282_RS12895 or GCWU000282_RS01280.
- Deoxyguanosine + phosphate <=> 2-Deoxy-D-ribose 1-phosphate + Guanine in the cytosol. Purine-Nucleoside Phosphorylase (Deoxyguanosine) (EC 2.4.2.1, 2.4.2.4), encoded by GCWU000282_RS01280 or GCWU000282_RS12895 or GCWU000282_RS15470.
- Deoxyinosine + phosphate <=> 2-Deoxy-D-ribose 1-phosphate + Hypoxanthine in the cytosol. Purine-Nucleoside Phosphorylase (Deoxyinosine) (EC 2.4.2.1, 2.4.2.4), encoded by GCWU000282_RS01280 or GCWU000282_RS12895 or GCWU000282_RS15470.
- Inosine + phosphate <=> Hypoxanthine + alpha-D-Ribose 1-phosphate in the cytosol. Purine-Nucleoside Phosphorylase (Inosine) (EC 2.4.2.1, 2.4.2.15), encoded by GCWU000282_RS15470 or GCWU000282_RS12895 or GCWU000282_RS01280.
- Guanosine + phosphate <=> Guanine + alpha-D-Ribose 1-phosphate in the cytosol. Purine-Nucleoside Phosphorylase (Guanosine) (EC 2.4.2.1, 2.4.2.15), encoded by GCWU000282_RS15470 or GCWU000282_RS01280 or GCWU000282_RS12895.
- H2O + IMP => Inosine + phosphate in the cytosol. 5-Nucleotidase (IMP) (EC 3.1.3.5, 3.1.3.99), encoded by GCWU000282_RS14255.
- Diphosphate + Xanthosine 5-phosphate <=> 5-Phospho-alpha-D-ribose 1-diphosphate + Xanthine in the cytosol. Xanthine phosphoribosyltransferase, reversible (EC 2.4.2.22, 2.4.2.8), encoded by GCWU000282_RS05875.

Genes: GCWU000282_RS09050, GCWU000282_RS05925, GCWU000282_RS14255, GCWU000282_RS15470, GCWU000282_RS12895, GCWU000282_RS01280, GCWU000282_RS05875